A KEGG organism pathway
Organism: Nocardioides baekrokdamisoli (Prokaryotes > Bacteria > Actinomycetota > Nocardioides)
Genes are placed on KEGG's reference pathway by orthology. The organism may not use every step.
Only part of this genome's gene assignments is listed here.

Reaction sequence 1:
(1) beta-D-Glucose 6-phosphate => D-Glucono-1,5-lactone 6-phosphate. beta-D-Glucose 6-phosphate + NADP+ <=> D-Glucono-1,5-lactone 6-phosphate + NADPH + H+ (R02736, EC 1.1.1.363, 1.1.1.49). Catalysed by glucose-6-phosphate 1-dehydrogenase: zwf (Back2_19340). Alternatively: beta-D-Glucose 6-phosphate + NAD+ <=> D-Glucono-1,5-lactone 6-phosphate + NADH + H+ (R10907, EC 1.1.1.363). Catalysed by glucose-6-phosphate 1-dehydrogenase: zwf.
(2) D-Glucono-1,5-lactone 6-phosphate => 6-Phospho-D-gluconate. D-Glucono-1,5-lactone 6-phosphate + H2O <=> 6-Phospho-D-gluconate (R02035, EC 3.1.1.31). Catalysed by 6-phosphogluconolactonase: pgl (Back2_01590).
(3) 6-Phospho-D-gluconate => D-Ribulose 5-phosphate. 6-Phospho-D-gluconate + NADP+ <=> D-Ribulose 5-phosphate + CO2 + NADPH + H+ (R01528, EC 1.1.1.44). Catalysed by 6-phosphogluconate dehydrogenase: Back2_16730. Alternatively: 6-Phospho-D-gluconate + NAD+ <=> D-Ribulose 5-phosphate + CO2 + NADH + H+ (R10221, EC 1.1.1.343). Catalysed by 6-phosphogluconate dehydrogenase: Back2_16730.
(4) D-Ribulose 5-phosphate <=> D-Xylulose 5-phosphate (R01529, EC 5.1.3.1). Catalysed by ribulose-phosphate 3-epimerase: rpe (Back2_05540).
(5) From the product of step 3: D-Ribulose 5-phosphate <=> D-Ribose 5-phosphate. D-Ribose 5-phosphate <=> D-Ribulose 5-phosphate (R01056, EC 5.3.1.6). Catalysed by ribose 5-phosphate isomerase B: Back2_09580.
(6) D-Ribose 5-phosphate + D-Xylulose 5-phosphate <=> Sedoheptulose 7-phosphate + D-Glyceraldehyde 3-phosphate. Sedoheptulose 7-phosphate + D-Glyceraldehyde 3-phosphate <=> D-Ribose 5-phosphate + D-Xylulose 5-phosphate (R01641, EC 2.2.1.1). Catalysed by transketolase: Back2_01620.
(7) Sedoheptulose 7-phosphate + D-Glyceraldehyde 3-phosphate <=> D-Erythrose 4-phosphate + D-Fructose 6-phosphate (R08575, EC 2.2.1.2). Catalysed by transaldolase: talA (Back2_01610).
(8) D-Erythrose 4-phosphate + D-Xylulose 5-phosphate <=> D-Fructose 6-phosphate + D-Glyceraldehyde 3-phosphate. D-Fructose 6-phosphate + D-Glyceraldehyde 3-phosphate <=> D-Erythrose 4-phosphate + D-Xylulose 5-phosphate (R01067, EC 2.2.1.1). Catalysed by transketolase: Back2_01620.
(9) D-Fructose 6-phosphate <=> alpha-D-Glucose 6-phosphate. alpha-D-Glucose 6-phosphate <=> D-Fructose 6-phosphate (R13199, EC 5.3.1.9). Catalysed by glucose-6-phosphate isomerase: pgi (Back2_01600).
(10) alpha-D-Glucose 6-phosphate <=> beta-D-Glucose 6-phosphate (R02739, EC 5.3.1.9). Catalysed by glucose-6-phosphate isomerase: pgi.

Further reactions:
D-Fructose 1,6-bisphosphate <=> D-Glyceraldehyde 3-phosphate. D-Fructose 1,6-bisphosphate <=> Glycerone phosphate + D-Glyceraldehyde 3-phosphate (R01068, EC 4.1.2.13). Catalysed by fructose-bisphosphate aldolase, class II: fbaA (Back2_15490).
2-Dehydro-3-deoxy-6-phospho-D-gluconate <=> D-Glyceraldehyde 3-phosphate + Pyruvate (R05605, EC 4.1.2.14). Catalysed by 2-dehydro-3-deoxyphosphogluconate aldolase / (4S)-4-hydroxy-2-oxoglutarate aldolase: Back2_18450.
D-Ribose 5-phosphate <=> 5-Phospho-alpha-D-ribose 1-diphosphate. ATP + D-Ribose 5-phosphate <=> AMP + 5-Phospho-alpha-D-ribose 1-diphosphate (R01049, EC 2.7.6.1). Catalysed by ribose-phosphate pyrophosphokinase: prsA (Back2_22530).
2-Dehydro-3-deoxy-D-gluconate => 2-Dehydro-3-deoxy-6-phospho-D-gluconate. ATP + 2-Dehydro-3-deoxy-D-gluconate <=> ADP + 2-Dehydro-3-deoxy-6-phospho-D-gluconate (R01541, EC 2.7.1.45). Catalysed by 2-dehydro-3-deoxygluconokinase: Back2_18460.
D-Fructose 1,6-bisphosphate => D-Fructose 6-phosphate. D-Fructose 1,6-bisphosphate + H2O <=> D-Fructose 6-phosphate + Orthophosphate (R00762, EC 3.1.3.11). Catalysed by fructose-1,6-bisphosphatase II: Back2_11220.
alpha-D-Glucose 6-phosphate <=> beta-D-Fructose 6-phosphate (R02740, EC 5.3.1.9). Catalysed by glucose-6-phosphate isomerase: pgi.

This pathway is Pentose phosphate pathway - Nocardioides baekrokdamisoli.
KEGG pathway nbe00030
Class: Metabolism > Carbohydrate metabolism

The pentose phosphate pathway is a process of glucose turnover that produces NADPH as reducing equivalents and pentoses as essential parts of nucleotides. There are two different phases in the pathway. One is irreversible oxidative phase in which glucose-6P is converted to ribulose-5P by oxidative decarboxylation, and NADPH is generated. The other is reversible non-oxidative phase in which phosphorylated sugars are interconverted to generate xylulose-5P, ribulose-5P, and ribose-5P. Phosphoribosyl pyrophosphate (PRPP) formed from ribose-5P is an activated compound used in the biosynthesis of histidine and purine/pyrimidine nucleotides. This pathway map also shows the Entner-Doudoroff pathway where 6-P-gluconate is dehydrated and then cleaved into pyruvate and glyceraldehyde-3P.

Modules complete in this genome:
Pentose phosphate pathway (Pentose phosphate cycle) (M00004)
PRPP biosynthesis, ribose-5P => PRPP (M00005)
Pentose phosphate pathway, oxidative phase, glucose-6P => ribulose-5P (M00006)
Pentose phosphate pathway, non-oxidative phase, fructose-6P => ribose-5P (M00007)
